glycine degradation

Organism: Cajanus Cajan
Source: PigeonpeaCyc enzyme list, placed on PMN pathways by enzyme name (computationally predicted pathway/genome database)

Steps:
1. glycine + a tetrahydrofolate + NAD+ => a 5,10-methylenetetrahydrofolate + ammonium + CO2 + NADH (EC 1.4.1.27; GCVMULTI-RXN)
   enzyme: gcv system, encoded by CAJAN_13922.1, CAJAN_01123.1
2. glycine + a 5,10-methylenetetrahydrofolate + H2O <=> L-serine + a tetrahydrofolate (EC 2.1.2.1; GLYOHMETRANS-RXN)
   enzyme: 5,10-methylenetetrahydrofolate:glycine hydroxymethyltransferase, encoded by CAJAN_38279.1, CAJAN_08205.1, CAJAN_24535.1, CAJAN_01044.1, CAJAN_16953.1, CAJAN_03191.1, CAJAN_17238.1
3. L-serine => pyruvate + ammonium (EC 4.3.1.17; 4.3.1.17-RXN)
   enzyme: L-serine deaminase, encoded by CAJAN_11523.1

Genes (10): CAJAN_13922.1, CAJAN_01123.1, CAJAN_38279.1, CAJAN_08205.1, CAJAN_24535.1, CAJAN_01044.1, CAJAN_16953.1, CAJAN_03191.1, CAJAN_17238.1, CAJAN_11523.1

Identifier: PWY0-1608
Pathway class: Glycine Degradation
Evidence in the reference record: experimental
